# Biosynthesis of unsaturated fatty acids - Cellulomonas sp. H30R-01
KEGG pathway celh01040
Organism: Cellulomonas sp. H30R-01 (Prokaryotes > Bacteria > Actinomycetota > Cellulomonas)
The steps and any description are KEGG's general ones. This genome's genes are matched to them by orthology.
Class: Metabolism > Lipid metabolism

[Reactions]
* (6Z,9Z,12Z,15Z,18Z,21Z)-Tetracosahexaenoyl-CoA => (2E,6Z,9Z,12Z,15Z,18Z,21Z)-Tetracosaheptaenoyl-CoA. (6Z,9Z,12Z,15Z,18Z,21Z)-Tetracosahexaenoyl-CoA + Oxygen <=> (2E,6Z,9Z,12Z,15Z,18Z,21Z)-Tetracosaheptaenoyl-CoA + Hydrogen peroxide (R07934, EC 1.3.3.6). Catalysed by acyl-CoA oxidase: GXP71_13170.
* (6Z,9Z,12Z,15Z,18Z)-Tetracosapentaenoyl-CoA => (2E,6Z,9Z,12Z,15Z,18Z)-Tetracosahexaenoyl-CoA. (6Z,9Z,12Z,15Z,18Z)-Tetracosapentaenoyl-CoA + Oxygen <=> (2E,6Z,9Z,12Z,15Z,18Z)-Tetracosahexaenoyl-CoA + Hydrogen peroxide (R07950, EC 1.3.3.6). Catalysed by acyl-CoA oxidase: GXP71_13170.
* Palmitoyl-CoA => Hexadecanoic acid. Palmitoyl-CoA + H2O <=> CoA + Hexadecanoic acid (R01274, EC 3.1.2.2, 3.1.2.20, 3.1.2.-). Catalysed by acyl-CoA thioesterase I: GXP71_02665, GXP71_03905; acyl-CoA thioesterase II: GXP71_03800.
